722731.3 (emmamglass/ProbioticsAndWomensHealth): Reactions with no subsystem
Organism: Mycobacterium shigaense
122 reactions and 238 genes.
Identifiers like mfj:MFLOJ_25050 are KEGG genes, often of other species, which seem to stand in for this genome's matching genes.

- Plastoquinol-9 + 2 Oxidized plastocyanin <-> Plastoquinone A + 2 Reduced plastocyanin + 2 H+ in the cytosol. Plastoquinol:oxidized-plastocyanin oxidoreductase (EC 1.10.9.1), encoded by mfj:MFLOJ_25050 or nsr:NS506_02730.
- Plastoquinol-1 + 2 Oxidized plastocyanin <-> Plastoquinone-1 + 2 H+ + 2 Reduced plastocyanin in the cytosol. Plastoquinol:oxidized-plastocyanin oxidoreductase (EC 1.10.9.1), encoded by mfj:MFLOJ_25050 or nsr:NS506_02730.
- Monocarboxylic acid amide + H2O <-> Carboxylic acid + NH3 in the cytosol. Monocarboxylic acid amide amidohydrolase (EC 3.5.1.4), encoded by mshg:MSG_01684 or mshg:MSG_03732 or mshg:MSG_03357 or lagg:B0E33_10030 or mshg:MSG_04336.
- tRNA uridine + C15812 + ATP <-> tRNA containing s2U + C15811 + PPi + AMP in the cytosol. [enzyme]-S-sulfanylcysteine:tRNA-uridine sulfurtransferase(ATP-hydrolysing) (EC 2.8.1.4), encoded by mshg:MSG_01552.
- Vitamin K + NADH + H+ <-> Reduced Vitamin K + NAD in the cytosol. NADH:(quinone-acceptor) oxidoreductase (EC 1.6.5.2), encoded by sro:Sros_2210 or pact:CA264_10595 or mshg:MSG_02514 or mshg:MSG_01574 or dat:HRM2_16600 or mpt:Mpe_A2684 or byi:BYI23_C006310.
- 2 GTP <-> cdiGMP + 2 PPi + 2 H+ in the cytosol. Pled (EC 2.7.7.65), encoded by din:Selin_2550 or wma:WM2015_2827 or mpy:Mpsy_3013 or abs:AZOBR_p120124 or mbry:B1812_20010 or lbi:LEPBI_p0053 or afw:Anae109_2257 or gba:J421_2715 or scl:sce8626 or pace:A6070_09885 or gog:C1280_28080 or ccx:COCOR_02309 or mmet:MCMEM_0128 or ppd:Ppro_0115 or nja:NSJP_1435 or aez:C3E78_12030 or pdx:Psed_6431 or slac:SKTS_23530 or aoz:HUE56_18840 or mzi:HWN40_06070 or pzu:PHZ_c1310 or pla:Plav_2815.
- H2O + cdiGMP <-> 5'-Phosphoguanylyl(3'->5')guanosine + H+ in the cytosol. Phosphodiesterase (Misleading) (EC 3.1.4.52), encoded by kre:GWK63_13785 or kor:AWR26_15100.
- Adenosine 3-5-bisphosphate + H2O -> Phosphate + AMP in the cytosol. 3'(2'),5'-BISPHOSPHATE-NUCLEOTIDASE-RXN (EC 3.1.3.7), encoded by mshg:MSG_01729 or kst:KSMBR1_2007 or mshg:MSG_03239 or dal:Dalk_2742 or rhw:BFN03_11390 or mshg:MSG_03007.
- 3-Oxo-2-methylpropanoate + NAD + CoA <-> Propionyl-CoA + NADH + CO2 in the cytosol. 2-Methyl-3-oxopropanoate:NAD+ oxidoreductase (CoA-propanoylating) (EC 1.2.1.27), encoded by mshg:MSG_00966.
- 2 Reducedferredoxin + 2 H+ <-> 2 Oxidizedferredoxin + H2 in the cytosol. (FeFe)-hydrogenase (EC 1.12.7.2, 1.12.99.-), encoded by acf:AciM339_1163 or ciu:G4D55_11710 or thg:TCELL_1277 or kol:Kole_0568 or mfs:MFS40622_0212 or ppd:Ppro_3524 or mem:Memar_1007 or bih:BIP78_0246.
- CO2 + H+ + Succinyl-CoA + Reducedferredoxin <-> CoA + 2-Oxoglutarate + Oxidizedferredoxin in the cytosol. 2-oxoglutarate synthase (EC 1.2.7.3), encoded by mshg:MSG_03457 or mshg:MSG_03458.
- 7 H+ + Selenite + 6 Reducedferredoxin <-> 3 H2O + Selenide + 6 Oxidizedferredoxin in the cytosol. Hydrogen-sulfide:ferredoxin oxidoreductase (EC 1.8.7.1), encoded by mshg:MSG_03390.
- Neurosporene + H2 -> zeta-Carotene in the cytosol. Zeta Carotene Hydrogen Donor Oxygen Oxidoreductase, encoded by mym:A176_002843 or mshg:MSG_01540.
- 12 Reduced-ferredoxins + 40 H2O + 40 ATP + N2 <-> 12 Oxidized-ferredoxins + 40 ADP + 40 Phosphate + 2 NH3 + 26 H+ + 3 H2 in the cytosol. rxn41598_c (EC 1.18.6.2), no gene assigned.
- 2 Obtusifoliol + 2 NADPH + 3 O2 -> 2 delta8,14 -Sterol + 2 H2O + 2 NADP + 2 Formate + 4 H+ in the cytosol. Sterol Nadph Oxygen Oxidoreductase 14 Methyl Cleaving, encoded by mrm:A7982_00879 or mbur:EQU24_17575 or mca:MCA2711 or samy:DB32_006288 or sini:GT972_07865 or mshg:MSG_04432 or gpb:HDN1F_11100 or kak:Kalk_07360.
- 2 Lanosterol + 2 NADPH + 3 O2 -> 2 4,4-Dimethyl-5alpha-cholesta-8,14,24-trien-3beta-ol + 2 H2O + 2 NADP + 2 Formate + 4 H+ in the cytosol. Lanosterol Nadph Oxygen Oxidoreductase 14 Methyl Cleaving, encoded by mrm:A7982_00879 or mbur:EQU24_17575 or mca:MCA2711 or samy:DB32_006288 or sini:GT972_07865 or mshg:MSG_04432 or gpb:HDN1F_11100 or kak:Kalk_07360.
- Cyanoglycoside + H2O <-> Cyanohydrin + D-Glucose in the cytosol. Cyanoglycoside glucohydrolase (EC 3.2.1.21), encoded by noa:BKM31_32915 or lxy:O159_27230 or mfol:DXT68_14260 or mshg:MSG_00375 or psei:GCE65_08370.
- dTDPglucose <-> dTDP-galactose in the cytosol. dTDPglucose 4-epimerase (EC 5.1.3.2), encoded by malg:MALG_05076 or nos:Nos7107_1715 or halg:HUG10_18355 or fsu:Fisuc_0052 or mshg:MSG_02869 or mshg:MSG_00719 or ccro:CMC5_056710 or brs:S23_22500 or mshg:MSG_04629 or msc:BN69_1218 or tko:TK1004 or acii:C4901_12010 or ank:AnaeK_1551 or mshg:MSG_04020.
- N-Acetylmuramoyl-Ala + H2O <-> N-Acetyl-D-muramoate + L-Alanine in the cytosol. N-Acetylmuramoyl-Ala amidohydrolase (EC 3.5.1.28), encoded by mshg:MSG_04976 or ain:Acin_1215 or mshg:MSG_04727 or bcx:BCA_1108 or bcy:Bcer98_2303 or mshg:MSG_03198 or micg:GJV80_20440 or roc:HF520_02550.
- 0.5 L-Alanine + 0.25 L-Arginine + 0.5 L-Asparagine + 0.5 L-Aspartate + 0.05 L-Cysteine + 0.25 L-Glutamine + 0.5 L-Glutamate + 0.5 Glycine + 0.05 L-Histidine + 0.5 L-Isoleucine + 0.5 L-Leucine + 0.5 L-Lysine + 0.25 L-Methionine + 0.5 L-Phenylalanine + 0.25 L-Proline + 0.5 L-Serine + 0.5 L-Threonine + 0.05 L-Tryptophan + 0.25 L-Tyrosine + 0.5 L-Valine + H2O + 20 ATP -> Protein biosynthesis + 20 ADP + 20 Phosphate in the cytosol. Protein biosynthesis, no gene assigned.
- 0.4 Protein biosynthesis + 0.15 RNA transcription + 0.05 DNA replication + 0.05 Lipid + 0.2 Cell Wall polymer + 0.2 Cofactor Pool + 20 H2O + 20 ATP -> Biomass + 20 ADP + 20 Phosphate in the cytosol. Biomass Reaction, no gene assigned.
- 2-Hydroxyethyl-ThPP + Pyruvate <-> TPP + (2S)-2-hydroxy-2-methyl-3-oxobutanoate in the cytosol. (S)-2-Acetolactate pyruvate-lyase (carboxylating) (EC 2.2.1.6), encoded by mshg:MSG_01571 or mshg:MSG_00428 or mshg:MSG_04494 or msa:Mycsm_04004 or mshg:MSG_00236 or mshg:MSG_02586 or mshg:MSG_01572.
- 2-Oxobutyrate + 2-Hydroxyethyl-ThPP <-> TPP + 2-Aceto-2-hydroxybutanoate in the cytosol. (S)-2-Aceto-2-hydroxybutanoate pyruvate-lyase (carboxylating) (EC 2.2.1.6), encoded by mshg:MSG_01571 or mshg:MSG_00428 or mshg:MSG_04494 or msa:Mycsm_04004 or mshg:MSG_00236 or mshg:MSG_02586 or mshg:MSG_01572.
- Pyruvate + 2-Hydroxyethyl-ThPP <-> TPP + ALCTT in the cytosol. 2-Acetolactate pyruvate-lyase (carboxylating) (EC 2.2.1.6), encoded by mshg:MSG_01571 or mshg:MSG_00428 or mshg:MSG_04494 or msa:Mycsm_04004 or mshg:MSG_00236 or mshg:MSG_02586 or mshg:MSG_01572.
- Citrate <-> Isocitrate in the cytosol. Aconitate Hydratase, Glyoxysome (EC 4.2.1.3), encoded by mshg:MSG_02147.
- Selenomethionine + H2O + ATP <-> Se-Adenosylselenomethionine + Phosphate + PPi + H+ in the cytosol. Atp:L-Selenomethione S-Adenosyltransferase (EC 2.5.1.6), encoded by mshg:MSG_02074.
- 8'-Apo-beta-caroten-8'-al + O2 -> (2E,4E,6E)-2,6-Dimethylocta-2,4,6-trienedial + Retinal in the cytosol. All-Trans-8'-Apo-Beta-Carotenal:Oxygen 15,15'-Oxidoreductase (Bond-Cleaving) (EC 1.13.11.75, 1.14.99.41), encoded by calt:Cal6303_3874 or pseu:Pse7367_1699.
- 2-Propyn-1-al + H2O + NAD <-> Propynoate + NADH + 2 H+ in the cytosol. 2-Propyn-1-al:NAD+ oxidoreductase (EC 1.2.1.3), encoded by mshg:MSG_03551 or mshg:MSG_04428 or mshg:MSG_00310 or mshg:MSG_00237 or mshg:MSG_00415 or myv:G155_01255 or sld:T261_0279 or mshg:MSG_03802 or mshg:MSG_03871.
- Purine + Ribose 1-phosphate -> Nebularine + Phosphate in the cytosol. Purine-Nucleoside:Phosphate Ribosyltransferase (EC 2.4.2.1), encoded by mshg:MSG_01127.
- (R)-3-Hydroxyacyl-CoA <-> trans-2-Enoyl-CoA + H2O in the cytosol. (3R)-3-hydroxyacyl-CoA hydro-lyase (EC 4.2.1.119), encoded by pcay:FRD00_09620 or nas:GCU68_16465 or nmg:Nmag_3411 or naj:B1756_11370.
- (2Z,6Z,10Z,14Z,18Z,22Z,26Z,30Z,34E,38E)-3,7,11,15,19,23,27,31,35,39,43-undecamethyltetratetraconta-2,6,10,14,18,22,26,30,34,38,42-undecaen-1-yl phosphate + UDP-glucose <-> alpha-D-Glucopyranosyl-diphospho-ditrans,octacis-undecaprenol + UMP in the cytosol. UDP-glucose:ditrans,octacis-undecaprenyl-phosphate glucose phosphotransferase (EC 2.7.8.31), encoded by xcc:XCC2452.
- 6-O-phosphonato-alpha-D-glucopyranose + NADP <-> NADPH + H+ + 6-phospho-D-glucono-1-5-lactone in the cytosol. Glucose 6-Phosphate Dehydrogenase (G6P-A) (EC 1.1.1.49), encoded by mshg:MSG_02762 or mshg:MSG_02121 or mshg:MSG_03900.
- H2O + 2 NAD + L-Histidinol <-> 2 NADH + 3 H+ + L-Histidine in the cytosol. Histidinol dehydrogenase (EC 1.1.1.23), encoded by mshg:MSG_02256.
- Se-Adenosylselenohomocysteine + H2O <-> Selenohomocysteine + Adenosine in the cytosol. Se-Adenosylselenohomocysteine hydrolase (EC 3.3.1.1), encoded by mshg:MSG_01194 or osp:Odosp_1429.
- L-Serine + Selenohomocysteine <-> H2O + Selenocystathionine in the cytosol. L-Serine hydro-lyase (adding homocysteine) (EC 4.2.1.22), encoded by mshg:MSG_03948.
- Selenocystathionine + H2O <-> Selenocysteine + NH3 + 2-Oxobutyrate in the cytosol. Selenocystathionine Lysteine-lyase (deaminating) (EC 4.4.1.1), encoded by mshg:MSG_01557.
- 5beta-Cholestane-3alpha,7alpha,26-triol + NAD <-> NADH + H+ + 3alpha,7alpha-Dihydroxy-5beta-cholestan-26-al in the cytosol. rxn03282 (EC 1.1.1.1), encoded by xom:XOO1325 or mpa:MAP_1613c or rpb:RPB_1148 or esi:Exig_1536 or reh:H16_B0517 or nfa:NFA_35620 or tvo:TVG1348694.
- 3alpha,7alpha-Dihydroxy-5beta-cholestan-26-al + H2O + NAD <-> 3alpha,7alpha-Dihydroxy-5beta-cholestanate + NADH + 2 H+ in the cytosol. 3alpha,7alpha-Dihydroxy-5beta-cholestan-26-al:NAD+ oxidoreductase (EC 1.2.1.3), encoded by mshg:MSG_03551 or mshg:MSG_04428 or mshg:MSG_00310 or mshg:MSG_00237 or mshg:MSG_00415 or myv:G155_01255 or sld:T261_0279 or mshg:MSG_03802 or mshg:MSG_03871.
- 2-Dehydro-D-galactonate + NADP <-> 2,5-diketo-D-gluconate + NADPH + H+ in the cytosol. 2-dehydro-L-idonate:NADP+ 5-oxidoreductase (EC 1.1.1.274), encoded by mshg:MSG_01608 or mshg:MSG_02764 or mshg:MSG_01607.
- O2 + L-Malate -> H2O2 + Oxaloacetate in the cytosol. Malate Oxidase (EC 1.1.3.3), encoded by mshg:MSG_01715.
- Citrate <-> Acetate + Oxaloacetate in the cytosol. Citrate Oxaloacetate-Lyase (Forming Acetate From The Pro-S Carboxymethyl Group Of Citrate) (EC 4.1.3.6), encoded by mphl:MPHLCCUG_04031 or mshg:MSG_02765 or mshg:MSG_03510.
- H2S2O3 + O-Acetyl-L-serine + trdrd <-> Acetate + H+ + Sulfite + L-Cysteine + trdox in the cytosol. O3-Acetyl-L-serine acetate-lyase (adding hydrogen sulfide) (EC 2.5.1.47, 2.5.1.49), encoded by mshg:MSG_03336 or pfla:Pflav_073950 or mshg:MSG_01090 or mshg:MSG_04673.
- 3 H2O + NADP + H2S <-> NADPH + 5 H+ + Sulfite in the cytosol. Hydrogen Sulfide Nadp Oxidoreductase, encoded by salj:SMD11_1042 or mul:MUL_1474 or mshg:MSG_03317 or gme:Gmet_3430.
- L-Cysteine + O-Succinyl-L-homoserine -> Succinate + H+ + Cystathionine in the cytosol. O-Succinylhomoserine (Thiol)-Lyase (EC 2.5.1.48), encoded by mshg:MSG_03946.
- N-Acyl-L-homoserine lactone + H2O <-> N-Acyl-L-homoserine + H+ in the cytosol. N-acyl-L-homoserine-lactone lactonohydrolase (EC 3.1.1.81), encoded by dgg:DGI_1809.
- H2O2 + Methanol -> Formaldehyde + 2 H2O in the cytosol. Methanol Hydrogen Peroxide Oxidoreductase (EC 1.11.1.21, 1.11.1.6, 1.11.1.7), encoded by mshg:MSG_04711 or rsa:RSal33209_0845 or mshg:MSG_02749 or sen:SACE_3861 or mfj:MFLOJ_33870 or mshg:MSG_00124.
- [Protein]-L-serine + UDP-N-acetylglucosamine <-> [Protein]-3-O-(N-acetyl-D-glucosaminyl)-L-serine + UDP in the cytosol. UDP-N-acetyl-D-glucosamine:protein-O-beta-N-acetyl-D-glucosaminyl transferase (EC 2.4.1.255), encoded by prm:EW15_0049 or cya:CYA_1007 or mfn:Ga0123462_2130 or hvn:EI420_17230 or mrm:A7982_07195.
- NADH + 2 H+ + Riboflavin <-> Reduced riboflavin + NAD in the cytosol. Reduced-Riboflavin:Nad+ Oxidoreductase (EC 1.5.1.30, 1.5.1.41), encoded by ldb:Ldb2060 or buq:AC233_26780.
- NADH + FAD + H+ <-> NAD + FADH2 in the cytosol. Fadh2:Nad+ Oxidoreductase (EC 1.5.1.37), encoded by ldb:Ldb2060 or buq:AC233_26780.
- H2O + NAD + UDP-glucose -> NADH + 4 H+ + UDPglucuronate in the cytosol. Udp Glucose Nad 6 Oxidoreductase, encoded by mshg:MSG_00536 or mshg:MSG_04023.
- Acyl-[acyl-carrier protein] + NADP <-> trans-2,3-Dehydroacyl-[acyl-carrier protein] + NADPH + H+ in the cytosol. 1.3.1.10-RXN (EC 1.3.1.104, 1.3.1.39), encoded by caba:SBC2_30110 or lkm:EFP84_19320.
- Cobalt-precorrin 6B + 2 S-Adenosyl-L-methionine <-> Cobalt-precorrin 8 + CO2 + 2 S-Adenosyl-homocysteine + H+ in the cytosol. precorrin-6Y C5,15-methyltransferase (decarboxylating) (EC 2.1.1.132), encoded by dgi:Desgi_2027.
- Protein serine + Dolichyl phosphate D-mannose <-> O-D-Mannosylprotein + H+ + Dolichyl phosphate in the cytosol. Dolichyl-phosphate-D-mannose:protein O-D-mannosyltransferase (EC 2.4.1.109), encoded by mshg:MSG_04038.
- NADPH + 5 H+ + Geranylgeranyl diphosphate <-> NADP + Phytyl diphosphate in the cytosol. Geranylgeranyl Reductase, encoded by amv:ACMV_18910.
- NAD + Dihydrolipoamide <-> NADH + H+ + Lipoamide in the cytosol. Dihydrolipoamide Dehydrogenase (EC 1.8.1.4), encoded by gsb:GSUB_12350 or cap:CLDAP_39200 or mshg:MSG_00681 or nsr:NS506_03143.
- Lipoamide + H+ + 3-Methyl-2-oxobutanoate -> S-(2-Methylpropionyl)-dihydrolipoamide + CO2 in the cytosol. 3-Methyl-2-Oxobutanoate:Lipoamide Oxidoreductase(Decarboxylating And Acceptor-2-Methylpropanoylating) (EC 1.2.4.4), encoded by mrh:MycrhN_0137 or ara:Arad_3395 or sfc:Spiaf_2502.
- 2-Oxo-3-methylvalerate + H+ + Lipoamide <-> S-(2-Methylbutanoyl)-dihydrolipoamide + CO2 in the cytosol. 2-oxoisovalerate dehydrogenase, putative / 3-methyl-2-oxobutanoate dehydrogenase, putative / branched-chain alpha-keto acid dehydrogenase E1 alpha subunit, putative (EC 1.2.4.4), encoded by mrh:MycrhN_0137 or ara:Arad_3395 or sfc:Spiaf_2502.
- Pyruvate + H+ + Lipoamide -> S-Acetyldihydrolipoamide + CO2 in the cytosol. PYRUVATEDECARB-RXN (EC 1.2.4.1), encoded by mmi:MMAR_3490 or mir:OCQ_07410 or swi:Swit_0839 or mshg:MSG_03166.
- 1,3-Bisphospho-D-glycerate + H2O -> Phosphate + H+ + 3-Phosphoglycerate in the cytosol. Acylphosphatase (EC 3.6.1.7), encoded by mshg:MSG_01640.
- 4-Carboxy-4-hydroxy-2-oxoadipate <-> 4-Carboxy-2-oxo-3-hexenedioate + H2O in the cytosol. 4-Carboxy-4-hydroxy-2-oxoadipate hydro-lyase (EC 4.2.1.80), encoded by mshg:MSG_04521 or mshg:MSG_03540.
- tRNA with a 3' cytidine + CTP <-> tRNA with a 3' CC + PPi + H+ in the cytosol. CTP:tRNA cytidylyltransferase (EC 2.7.7.72), encoded by fpd:CTM68_02240 or chu:CHU_2535 or jpo:G7058_11125.
- tRNA with a 3' CC + ATP <-> tRNA with a 3' CCA end + PPi + H+ in the cytosol. ATP:tRNA adenylyltransferase (EC 2.7.7.72), encoded by fpd:CTM68_02240 or chu:CHU_2535 or jpo:G7058_11125.
- NADPH + 4 H+ + L-methylmalonyl-CoA + Acyl-CoA <-> Multi-methyl-branched acyl-CoA + H2O + NADP + CoA + CO2 in the cytosol. Acyl-CoA:methylmalonyl-CoA C-acyltransferase (decarboxylating, oxoacyl- and enoyl-reducing) (EC 2.3.1.111), encoded by mfj:MFLOJ_16850 or mshg:MSG_03827 or mshg:MSG_01621 or mmi:MMAR_1767.
- ATP + D-Fructose <-> ADP + H+ + D-fructose-6-phosphate in the cytosol. Fructokinase (EC 2.7.1.1, 2.7.1.4), encoded by mshg:MSG_04110 or micg:GJV80_01630.
- Sorbitol + NADP <-> L-Sorbose + NADPH + H+ in the cytosol. D-glucitol:NADP+ oxidoreductase (EC 1.1.1.289), encoded by mshg:MSG_02718.
- beta-Carotene -> Isorenieratene + 8 H+ in the cytosol. rxn07391, encoded by hoh:Hoch_2162 or mshg:MSG_01535.
- 4a-Hydroxytetrahydrobiopterin <-> Dihydrobiopterin + H2O in the cytosol. 4a-hydroxytetrahydrobiopterin hydro-lyase (EC 4.2.1.96), encoded by cai:Caci_5883 or mshg:MSG_03843.
- Starch <-> Dextrin in the cytosol. Alpha-Amylase, Amy3, Putative / 1,4-Alpha-D-Glucan Glucanohydrolase, Putative (EC 3.2.1.1), encoded by mshg:MSG_00254.
- (5-L-Glutamyl)-peptide + Se-Methylselenocysteine <-> 5-L-Glutamyl-Se-methylselenocysteine + Peptide in the cytosol. (5-L-Glutamyl)-Peptide:Se-Methylselenocysteine 5-Glutamyltransferase (EC 2.3.2.2), encoded by mshg:MSG_04423.
- Leukotriene C4 + H2O <-> LTD4 + 2-Aminoglutaric acid in the cytosol. gamma-glutamyltranspeptidase family protein (EC 2.3.2.2), encoded by mshg:MSG_04423.
- 2-Aminoglutaric acid + H+ + L-3-Cyanoalanine -> gamma-Glutamyl-3-aminopropiononitrile + H2O + CO2 in the cytosol. Gamma Glutamyl Beta Aminopropiononitrile Amidohydrolase, encoded by mshg:MSG_04423.
- FAD + (25S)-3alpha,7alpha,12alpha-Trihydroxy-5beta-cholestan-26-oyl-CoA <-> FADH2 + 3alpha,7alpha,12alpha-Trihydroxy-5beta-cholest-24-enoyl-CoA in the cytosol. R04592 (EC 1.3.99.-), encoded by mva:Mvan_2342 or mjl:Mjls_4688 or mlb:MLBr02563.
- 3alpha,7alpha-Dihydroxy-5beta-cholestanoyl-CoA + FAD <-> 3alpha,7alpha-Dihydroxy-5beta-cholest-24-enoyl-CoA + FADH2 in the cytosol. rxn03129 (EC 1.3.99.-), encoded by mva:Mvan_2342 or mjl:Mjls_4688 or mlb:MLBr02563.
- NADH + H+ + Oxidized glutathione <-> NAD + 2 GSH in the cytosol. glutathione-disulfide reductase (EC 1.8.1.7), encoded by mzh:Mzhil_1631.
- D-Glc-beta-(1->4)-Glc-alpha-1-diphospho-ditrans,octacis-undecaprenol + GDP-mannose <-> D-Man-alpha-(1->3)-D-Glc-beta-(1->4)-D-Glc-alpha-1-diphospho-ditrans,octacis-undecaprenol + GDP in the cytosol. GDP-mannose:D-Glc-beta-(1->4)-Glc-alpha-1-diphospho-ditrans,octacis-undecaprenol 3-alpha-mannosyltransferase (EC 2.4.1.252), encoded by sya:A6768_08575.
- 2 S + Protein N6-(octanoyl)lysine + S-Adenosyl-L-methionine <-> Protein N6-(lipoyl)lysine + L-Methionine + H+ + 5'-Deoxyadenosine in the cytosol. Protein N6 Octanoyl Lysine Sulfur Sulfurtransferase, encoded by mshg:MSG_03112.
- NAD + 4-(Phosphonooxy)-threonine -> NADH + CO2 + 3-Amino-2-oxopropyl phosphate in the cytosol. 4-(phosphonooxy)threonine:NAD oxidoreductase (EC 1.1.1.262), encoded by rhj:HZY79_12550.
- UDP-L-arabinofuranose <-> UDP-L-arabinose in the cytosol. Os03g0599800 protein (EC 5.4.99.30), encoded by mshg:MSG_04881.
- 14 Farnesylfarnesylgeraniol + 37 1-4-Dihydroxy-2-naphthoate <-> 27 CO2 + 14 PPi + 135 H+ + 47 2dmmq7 in the cytosol. R05617_c, encoded by mshg:MSG_00758.
- H+ + 5 PRPP + 3 Quinolinate -> 13 CO + 6 PPi + 3 Nicotinate ribonucleotide in the cytosol. Nicotinate Nucleotide Pyrophosphate Phosphoribosyltransferase Carboxylating, encoded by mshg:MSG_02253.
- H2O + L-methylmalonyl-CoA -> CoA + H+ + Methylmalonate in the cytosol. rxn02425, encoded by sve:SVEN_2231.
- 2-Inosose -> D-2,3-Diketo 4-deoxy-epi-inositol + H2O in the cytosol. R05659, encoded by kfv:AS188_10250.
- ATP + N-Acetyl-beta-D-glucosamine <-> 2-acetamido-2-deoxy-1-O-phosphonato-alpha-D-glucopyranose + ADP + H+ in the cytosol. ATP:N-acetyl-D-glucosamine 1-phosphotransferase (EC 2.7.1.162), encoded by mro:MROS_1678.
- CDP-1,2-ditetradecanoylglycerol + Glycerol-3-phosphate <-> Phosphatidylglycerophosphate ditetradecanoyl + CMP in the cytosol. Phosphatidylglycerol synthase (n-C14:0) (EC 2.7.8.5), no gene assigned.
- 0.005 Phosphatidylglycerophosphate ditetradecanoyl + 0.005 Phosphatidylglycerophosphate dihexadecanoyl + 0.005 Phosphatidylglycerol dioctadecanoyl + 0.005 Diglucosyl-1,2 dipalmitoylglycerol + 0.005 Diglucosyl-1,2 dimyristoylglycerol + 0.005 Monoglucosyl-1,2 dipalmitoylglycerol + 0.005 Monoglucosyl-1,2 dimyristoylglycerol -> Lipid in the cytosol. Lipid composition, no gene assigned.
- 0.5 CTP + 0.5 UTP + 2 ATP + 0.5 GTP + H2O -> RNA transcription + 2 ADP + 2 Phosphate + PPi in the cytosol. RNA transcription, no gene assigned.
- Undecaprenyl-diphospho-N-acetylmuramoyl-(N-acetylglucosamine)-L-alanyl-gamma-D-glutamyl-L-lysyl-D-alanyl-D-alanine + Undecaprenyl-diphospho-N-acetylmuramoyl--N-acetylglucosamine-L-ala-D-glu-meso-2-6-diaminopimeloyl-D-ala-D-ala + 4 ATP + H2O -> generic peptidoglycan (mass) + Bactoprenyl diphosphate + 0.5 D-Alanine + 4 ADP + 4 Phosphate in the cytosol. Peptidoglycan synthesis, no gene assigned.
- 0.05 Teichoic acid + 1.5 generic peptidoglycan (mass) -> Cell Wall polymer in the cytosol. Gram positive cell wall biosynthesis, no gene assigned.
- Glycerol-3-phosphate + Myristoyl-ACP <-> 1-tetradecanoyl-sn-glycerol 3-phosphate + ACP in the cytosol. glycerol-3-phosphate acyltransferase (C14:0) (EC 2.3.1.15), no gene assigned.
- 1-tetradecanoyl-sn-glycerol 3-phosphate + H+ + Myristoyl-ACP <-> 1,2-ditetradecanoyl-sn-glycerol 3-phosphate + ACP in the cytosol. 1-tetradecanoyl-sn-glycerol 3-phosphate O-acyltransferase (n-C14:0) (EC 2.3.1.51), no gene assigned.
- CDP-1,2-ditetradecanoylglycerol + H2O <-> CMP + H+ + 1,2-ditetradecanoyl-sn-glycerol 3-phosphate in the cytosol. CDP-Diacylglycerol pyrophostatase (n-C14:0) (EC 3.6.1.26), no gene assigned.
- ATP + 1,2-Diacyl-sn-glycerol ditetradecanoyl <-> ADP + 1,2-ditetradecanoyl-sn-glycerol 3-phosphate in the cytosol. diacylglycerol kinase (n-C14:0) (EC 2.7.1.107), no gene assigned.
- dATP + 0.5 dCTP + TTP + 0.5 dGTP + 4 ATP + H2O -> DNA replication + 4 ADP + 4 Phosphate + PPi in the cytosol. DNA replication, no gene assigned.
- Fenchyl alcohol + NADP + H+ <-> NADPH + (R)-(+)-Citronellal in the cytosol. alcohol dehydrogenase [NAD(P)+] (EC 1.1.1.71), no gene assigned.
- H2O + NADP + (R)-(+)-Citronellal <-> NADPH + Decanoate in the cytosol. Aldehyde Dehydrogenase [Nad(P)+] (EC 1.2.1.5), no gene assigned.
- H2O [extracellular] + ATP [cytosol] + 2 K+ [extracellular] + 3 Na+ [extracellular] <-> 2 K+ [cytosol] + 3 Na+ [cytosol] + ADP [cytosol] + Phosphate [cytosol] + H+ [cytosol]. Sodium Pump (EC 3.6.3.9, 7.2.2.l), no gene assigned.
- N-Acetyl-beta-D-mannosaminyl-1,4-N-acetyl-D- glucosaminyldiphosphoundecaprenol + CDPglycerol -> CMP + Teichoic acid in the cytosol. Teichoic acid biosynthesis, no gene assigned.
- 1,2-Diacyl-sn-glycerol ditetradecanoyl + UDP-glucose <-> UDP + Monoglucosyl-1,2 dimyristoylglycerol in the cytosol. myristoyl-UDP-glucosyltransferase (monoglucosyl), no gene assigned.
- Monoglucosyl-1,2 dimyristoylglycerol + UDP-glucose <-> Diglucosyl-1,2 dimyristoylglycerol + UDP in the cytosol. myristoyl-UDP-glucosyltransferase (diglucosyl), no gene assigned.
- strcoa + NADPH + O2 + 2 H+ <-> Octadecenoyl-CoA + 2 H2O + NADP in the cytosol. stearoyl-CoA desaturase (n-C18:0CoA -> n-C18:1CoA), no gene assigned.
- 8 H2O + 8 NAD + NADPH + 8 O2 + 8 CoA + Octadecenoyl-CoA <-> 8 NADH + NADP + 9 Acetyl-CoA + 8 H2O2 + 8 H+ in the cytosol. Fatty acid oxidation (double bond on even num. carbon), peroxisomal, no gene assigned.
- Carboxybiotin-carboxyl-carrier protein + Acetyl-CoA <-> Holo-[carboxylase] + Malonyl-CoA in the cytosol. Acetyl-Coa Carboxylase (Biotin-Dependent) (EC 6.4.1.2), encoded by synr:KR49_04450 or mshg:MSG_03172.
- ATP + H2CO3 + Holo-[carboxylase] <-> ADP + Phosphate + H+ + Carboxybiotin-carboxyl-carrier protein in the cytosol. biotin carboxylase (EC 6.3.4.14), encoded by esj:SJ05684_b54500 or mshg:MSG_01150 or mshg:MSG_03513.
- L-2-Amino-4-(hydroxymethylphosphinyl)butanoate + Acetyl-CoA <-> N-Acetylphinothricin + CoA + H+ in the cytosol. acetyl-CoA:phosphinothricin N-acetyltransferase (EC 2.3.1.183), encoded by sxi:SXIM_43020.
- 0.005 BIOT + 0.005 PAN + 0.005 Pyridoxol + 0.005 Folate + 0.005 Nicotinamide + 0.005 ABEE + 0.005 Riboflavin + 0.005 Thiamin + 0.005 Co2+ + 0.005 Mn2+ + 0.005 Mg + 0.005 Na+ + 0.005 Ca2+ + 0.005 Fe2+ + 0.005 K+ + 0.005 Cl- + 0.005 Acetyl-CoA + 0.0005 CoA + 0.0005 FAD + 0.005 NAD + 0.005 NADH + 0.005 NADP + 0.005 NADPH + 0.005 ATP + 0.005 ADP + 0.5 Phosphate + 0.005 PPi + 0.005 GTP + 0.005 GDP -> Cofactor Pool in the cytosol. Cofactor Pool, no gene assigned.
- GTP + Mevalonic acid <-> GDP + H+ + 5-phosphomevalonate in the cytosol. mevalonate kinase (gtp), no gene assigned.
- ATP + H2CO3 + AIR -> ADP + Phosphate + H+ + 5'-Phosphoribosyl-4-carboxy-5-aminoimidazole in the cytosol. NCAIR synthetase and NCAIR mutase, no gene assigned.
- H+ + Glycerol-3-phosphate + Palmitoyl-CoA <-> CoA + 1-hexadecanoyl-sn-glycerol 3-phosphate in the cytosol. Glycerol-3-Phosphate: Acyl-Coa Acyltransferase (16:0) (EC 2.3.1.15), no gene assigned.
- 1-hexadecanoyl-sn-glycerol 3-phosphate + Palmitoyl-CoA <-> 1,2-dihexadecanoyl-sn-glycerol 3-phosphate + CoA in the cytosol. palmitoyl-1-acylglycerol-3-phosphate O-acyltransferase (EC 2.3.1.51), no gene assigned.
- 1,2-Diacyl-sn-glycerol dihexadecanoyl + ATP <-> ADP + 1,2-dihexadecanoyl-sn-glycerol 3-phosphate in the cytosol. diacylglycerol kinase (n-C16:0) (EC 2.7.1.107), no gene assigned.
- CTP + 1,2-dihexadecanoyl-sn-glycerol 3-phosphate <-> PPi + H+ + CDP-1,2-dihexadecanoylglycerol in the cytosol. CDP-diacylglycerol synthetase (n-C16:0) (EC 2.7.7.41), no gene assigned.
- CDP-1,2-dihexadecanoylglycerol + Glycerol-3-phosphate <-> Phosphatidylglycerophosphate dihexadecanoyl + CMP in the cytosol. Phosphatidylglycerol synthase (n-C16:0) (EC 2.7.8.5), no gene assigned.
- 1-octadecanoyl-sn-glycerol 3-phosphate + H+ + strcoa <-> CoA + 1,2-dioctadecanoyl-sn-glycerol 3-phosphate in the cytosol. stearoyl-1-acylglycerol-3-phosphate O-acyltransferase (EC 2.3.1.51), no gene assigned.
- cardiolipin tetraoctadecanoyl + H2O <-> 1,2-dioctadecanoyl-sn-glycerol 3-phosphate + Phosphatidylglycerol dioctadecanoyl in the cytosol. cardiolipin hydrolase (periplasm, n-C18:0), no gene assigned.
- 2 Phosphatidylglycerol dioctadecanoyl <-> cardiolipin tetraoctadecanoyl + Glycerol in the cytosol. cardiolipin synthase (periplasmic, n-C18:0), no gene assigned.
- UTP + N-Acetyl-D-glucosamine1-phosphate <-> PPi + UDP-N-acetyl-D-mannosamine in the cytosol. Utp-Monosaccharide-1-Phosphate Uridylyltransferase (EC 2.7.7.64), no gene assigned.
- UDP-glucose + 1,2-Diacyl-sn-glycerol dihexadecanoyl <-> UDP + Monoglucosyl-1,2 dipalmitoylglycerol in the cytosol. palmitoyl-UDP-glucosyltransferase (monoglucosyl), no gene assigned.
- Monoglucosyl-1,2 dipalmitoylglycerol + UDP-glucose <-> Diglucosyl-1,2 dipalmitoylglycerol + UDP in the cytosol. palmitoyl-UDP-glucosyltransferase (diglucosyl), no gene assigned.
- Adenylylselenate + ATP <-> 3'-Phosphoadenylylselenate + ADP + H+ in the cytosol. ATP:adenylylsulfate 3'-phosphotransferase (EC 2.7.1.25), encoded by bic:LMTR13_03575 or mshg:MSG_03703 or mshg:MSG_03820 or gak:X907_0578 or alus:STSP2_00020 or pcay:FRD00_13355 or bbt:BBta_6984 or noa:BKM31_10935 or rpe:RPE_1761.
- 2 Cytochrome c3+ + AMP + Selenite <-> 2 Cytochrome c2+ + Adenylylselenate in the cytosol. AMP,sulfite:(acceptor) oxidoreductase (EC 1.8.99.2), encoded by deo:CAY53_05540 or hals:D7D81_17750.
- O2 + 4 H+ + 4 Cytochrome c2+ <-> 2 H2O + 4 Cytochrome c3+ in the cytosol. Cytochrome C Oxidase (EC 1.7.2.1, 1.9.3.1), encoded by mshg:MSG_03093 or mshg:MSG_03085 or mshg:MSG_01512 or cqf:GBG65_17490 or mshg:MSG_03937.
- H2O + Nitrite + 2 Cytochrome c3+ <-> Nitrate + 3 H+ + 2 Cytochrome c2+ in the cytosol. Nitrite:(acceptor) oxidoreductase (EC 1.7.99.4), encoded by afi:Acife_2078.